Organism: Mucor plumbeus. Proteins placed by automatic annotation (unreviewed entries).

Sub-pathway: GMP from XMP (L-Gln route)
Step 1 of 1: GMP synthase (glutamine-hydrolyzing) (EC 6.3.5.2). Genes: INT46_006907 (A0A8H7R766)
  XMP + L-glutamine + ATP + H2O = GMP + L-glutamate + AMP + diphosphate + 2 H(+) [RHEA:11680]

Pathway: GMP biosynthesis (purine metabolism) in Mucor plumbeus.
